MapMan bin: Secondary metabolism > phenolics > flavonoid biosynthesis > dihydroflavonols > flavanone 3-hydroxylase
Species: Cucumis sativus
Database: MapMan bin assignment (MapMan store resource 536)
Identifier: 9.2.2.5.3
Parent bin: Secondary metabolism > phenolics > flavonoid biosynthesis > dihydroflavonols

Genes assigned to this bin (2):
- csav3_6g009030
- csav3_3g000790
